Organism: Colletotrichum musicola. Proteins placed by automatic annotation (unreviewed entries).

Sub-pathway: XMP from IMP
Step 1 of 1: IMP dehydrogenase (EC 1.1.1.205). Genes: CMUS01_08467 (A0A8H6KBU7)
  IMP + NAD(+) + H2O = XMP + NADH + H(+) [RHEA:11708]

Pathway: XMP biosynthesis via de novo pathway (purine metabolism) in Colletotrichum musicola.
